Organism: Mycobacterium europaeum. Proteins placed by automatic annotation (unreviewed entries).

Sub-pathway: sulfite from sulfate
Step 1 of 3: sulfate adenylyltransferase (EC 2.7.7.4). Genes: cysD (BN000_02790, A0A0U1DD53)
  sulfate + ATP + H(+) = adenosine 5'-phosphosulfate + diphosphate [RHEA:18133]
Step 1 of 3: sulfate adenylyltransferase (EC 2.7.7.4); adenylyl-sulfate kinase (EC 2.7.1.25). Genes: cysNC (BN000_02789, A0A0U1DDD6)
  sulfate + ATP + H(+) = adenosine 5'-phosphosulfate + diphosphate [RHEA:18133]
  adenosine 5'-phosphosulfate + ATP = 3'-phosphoadenylyl sulfate + ADP + H(+) [RHEA:24152]
Step 2 of 3: adenylyl-sulfate kinase (EC 2.7.1.25). Genes: cysC (BN000_02891, A0A0U1DDQ1)
  adenosine 5'-phosphosulfate + ATP = 3'-phosphoadenylyl sulfate + ADP + H(+) [RHEA:24152]

Pathway: hydrogen sulfide biosynthesis (sulfur metabolism) in Mycobacterium europaeum.
